Organism: Saccharum spontaneum
Source: MapMan bin assignment (PLAZA 5.0)

Genes assigned to this bin (5):
Sspon.02G0028730-1A, Sspon.02G0028730-2B, Sspon.02G0028730-3D, Sspon.04G0027380-1B, Sspon.04G0027380-2D

MapMan bin: Protein modification > targeting peptide maturation > mitochondrion > preprotein processing peptidase (ICP55)
Identifier: 18.11.2.3
Parent bin: Protein modification > targeting peptide maturation > mitochondrion
